L-lysine biosynthesis via DAP pathway in Bradyrhizobium stylosanthis

Class: Amino-acid biosynthesis. Proteins placed by automatic annotation (unreviewed entries).

Sub-pathway: (S)-tetrahydrodipicolinate from L-aspartate
Step 1 of 4: aspartate kinase (EC 2.7.2.4). Genes: FBZ96_11175 (A0A560D597)
  L-aspartate + ATP = 4-phospho-L-aspartate + ADP [RHEA:23776]
Step 2 of 4: aspartate-semialdehyde dehydrogenase (EC 1.2.1.11). Genes: asd (FBZ96_10644, A0A560DIR8), asd (FBZ96_1011191, A0A560EDB8)
  L-aspartate 4-semialdehyde + phosphate + NADP(+) = 4-phospho-L-aspartate + NADPH + H(+) [RHEA:24284]
Step 3 of 4: 4-hydroxy-tetrahydrodipicolinate synthase (EC 4.3.3.7). Genes: dapA (FBZ96_11348, A0A560D2I9), dapA (FBZ96_106446, A0A560DJV4), dapA (FBZ96_105362, A0A560DNI8)
  L-aspartate 4-semialdehyde + pyruvate = (2S,4S)-4-hydroxy-2,3,4,5-tetrahydrodipicolinate + H2O + H(+) [RHEA:34171]
Step 4 of 4: 4-hydroxy-tetrahydrodipicolinate reductase (EC 1.17.1.8). Genes: dapB (FBZ96_101968, A0A560ECW3)
  (S)-2,3,4,5-tetrahydrodipicolinate + NAD(+) + H2O = (2S,4S)-4-hydroxy-2,3,4,5-tetrahydrodipicolinate + NADH + H(+) [RHEA:35323]
  (S)-2,3,4,5-tetrahydrodipicolinate + NADP(+) + H2O = (2S,4S)-4-hydroxy-2,3,4,5-tetrahydrodipicolinate + NADPH + H(+) [RHEA:35331]

Sub-pathway: LL-2,6-diaminopimelate from (S)-tetrahydrodipicolinate (succinylase route)
Step 1 of 3: 2,3,4,5-tetrahydropyridine-2,6-dicarboxylate N-succinyltransferase (EC 2.3.1.117). Genes: dapD (FBZ96_107314, A0A560DGA5)
  (S)-2,3,4,5-tetrahydrodipicolinate + succinyl-CoA + H2O = (S)-2-succinylamino-6-oxoheptanedioate + CoA [RHEA:17325]
Step 3 of 3: succinyl-diaminopimelate desuccinylase (EC 3.5.1.18). Genes: dapE (FBZ96_107316, A0A560DG86)
  N-succinyl-(2S,6S)-2,6-diaminopimelate + H2O = (2S,6S)-2,6-diaminopimelate + succinate [RHEA:22608]

Sub-pathway: DL-2,6-diaminopimelate from LL-2,6-diaminopimelate
Step 1 of 1: diaminopimelate epimerase (EC 5.1.1.7). Genes: dapF (FBZ96_1011221, A0A560EDF4)
  (2S,6S)-2,6-diaminopimelate = meso-2,6-diaminopimelate [RHEA:15393]

Sub-pathway: L-lysine from DL-2,6-diaminopimelate
Step 1 of 1: diaminopimelate decarboxylase (EC 4.1.1.20). Genes: lysA (FBZ96_11529, A0A560CZR7)
  meso-2,6-diaminopimelate + H(+) = L-lysine + CO2 [RHEA:15101]
